Phytoene biosynthesis in Actinopolyspora biskrensis

Class: Carotenoid biosynthesis. Proteins placed by automatic annotation (unreviewed entries).

Other members. Genes: FHR84_004339 (A0A852ZBS8), FHR84_004521 (A0A852ZGI6)
